A KEGG organism pathway
Organism: Contarinia nasturtii (swede midge) (Eukaryotes > Animals > Insects > Diptera)
Genes are placed on KEGG's reference pathway by orthology. The organism may not use every step.

[Reactions]
  2-Oxo-3-hydroxy-4-phosphobutanoate <=> O-Phospho-4-hydroxy-L-threonine. O-Phospho-4-hydroxy-L-threonine + 2-Oxoglutarate <=> 2-Oxo-3-hydroxy-4-phosphobutanoate + L-Glutamate (R05085, EC 2.6.1.52). Catalysed by phosphoserine aminotransferase: 116337793, 116351779.
  Pyridoxine phosphate => Pyridoxal phosphate. Pyridoxine phosphate + Oxygen <=> Hydrogen peroxide + Pyridoxal phosphate (R00278, EC 1.4.3.5). Catalysed by pyridoxamine 5'-phosphate oxidase: 116344608.
  Pyridoxal => Pyridoxal phosphate. ATP + Pyridoxal <=> ADP + Pyridoxal phosphate (R00174, EC 2.7.1.35). Catalysed by pyridoxine kinase: 116339110.
  Pyridoxal phosphate => Pyridoxal. Pyridoxal phosphate + H2O <=> Pyridoxal + Orthophosphate (R00173, EC 3.1.3.74). Catalysed by pyridoxal phosphate phosphatase PHOSPHO2: 116344215.
  Pyridoxine <=> Pyridoxal. Pyridoxine + Oxygen <=> Pyridoxal + Hydrogen peroxide (R01711, EC 1.4.3.5). Catalysed by pyridoxamine 5'-phosphate oxidase: 116344608.
  Pyridoxine => Pyridoxine phosphate. ATP + Pyridoxine <=> ADP + Pyridoxine phosphate (R01909, EC 2.7.1.35). Catalysed by pyridoxine kinase: 116339110.
  Pyridoxine phosphate => Pyridoxine. Pyridoxine + Orthophosphate <=> Pyridoxine phosphate + H2O (R01911, EC 3.1.3.74). Catalysed by pyridoxal phosphate phosphatase PHOSPHO2: 116344215.
  Pyridoxamine phosphate => Pyridoxal phosphate. Pyridoxamine phosphate + H2O + Oxygen <=> Pyridoxal phosphate + Ammonia + Hydrogen peroxide (R00277, EC 1.4.3.5). Catalysed by pyridoxamine 5'-phosphate oxidase: 116344608.
  Pyridoxamine <=> Pyridoxal. Pyridoxamine + H2O + Oxygen <=> Pyridoxal + Ammonia + Hydrogen peroxide (R01710, EC 1.4.3.5). Catalysed by pyridoxamine 5'-phosphate oxidase: 116344608.
  Pyridoxamine => Pyridoxamine phosphate. ATP + Pyridoxamine <=> ADP + Pyridoxamine phosphate (R02493, EC 2.7.1.35). Catalysed by pyridoxine kinase: 116339110.
  Pyridoxamine phosphate => Pyridoxamine. Pyridoxamine + Orthophosphate <=> Pyridoxamine phosphate + H2O (R02494, EC 3.1.3.74). Catalysed by pyridoxal phosphate phosphatase PHOSPHO2: 116344215.

This pathway is Vitamin B6 metabolism - Contarinia nasturtii (swede midge).
KEGG pathway cns00750
Class: Metabolism > Metabolism of cofactors and vitamins
